A KEGG organism pathway
Organism: Salmo trutta (river trout) (Eukaryotes > Animals > Fishes > other Teleostei)
Genes are placed on KEGG's reference pathway by orthology. The organism may not use every step.

Genes
- pold2 (115200424): DNA polymerase delta subunit 2 [K02328]
- ssbp1 (115180236): single-stranded DNA-binding protein, mitochondrial isoform X1 [K03111]
- 115198737: single-stranded DNA-binding protein, mitochondrial [K03111]
- pold3 (115154738): DNA polymerase delta subunit 3 [K03504]
- pold4 (115202151): DNA polymerase delta subunit 4 [K03505]
- 115164335: proliferating cell nuclear antigen [K04802]
- 115200315: proliferating cell nuclear antigen-like [K04802]
- 115163438: replication factor A1 [K07466]
- rpa1 (115206356): replication factor A1 [K07466]
- mlh1 (115194022): DNA mismatch repair protein MLH1 [K08734]
- msh2 (115201182): DNA mismatch repair protein MSH2 [K08735]
- msh3 (115164092): DNA mismatch repair protein MSH3 [K08736]
- msh6 (115201546): DNA mismatch repair protein MSH6 [K08737]
- rpa3 (115173799): replication factor A3 [K10740]
- exo1 (115193826): exonuclease 1 [K10746; EC 3.1.-.-]
- lig1 (115157486): DNA ligase 1 [K10747; EC 6.5.1.1, 6.5.1.6, 6.5.1.7]
- rfc1 (115185216): replication factor C subunit 1 [K10754]
- rfc2 (115154201): replication factor C subunit 2 [K10755]
- rfc4 (115158409): replication factor C subunit 4 [K10755]
- rfc3 (115153837): replication factor C subunit 3 [K10756]
- 115200504: replication factor C subunit 5 isoform X1 [K10756]
- pms2 (115201388): DNA mismatch repair protein PMS2 [K10858]

This pathway is Mismatch repair - Salmo trutta (river trout).
KEGG pathway stru03430
Class: Genetic Information Processing > Replication and repair
